IMP biosynthesis via salvage pathway in Laetiporus sulphureus 93-53

Class: Purine metabolism. Proteins placed by automatic annotation (unreviewed entries).

Other members. Genes: LAESUDRAFT_740471 (A0A165HK22)
